One subsystem of EMBL GEMs Propionispora vibrioides DSM 13305, a genome-scale metabolic model of Propionispora vibrioides DSM 13305: 10 reactions and 17 genes.
The model file names no subsystems; reactions are grouped by the subsystem or pathway that their identifiers have in BiGG, VMH, KEGG or MetaCyc, so a group may be only a fragment of its pathway.

1. D-serine dehydrogenase
   Nicotinamide adenine dinucleotide phosphate + D-Serine <=> 2-Aminomalonate semialdehyde + H+ + Nicotinamide adenine dinucleotide phosphate - reduced  (cytosol)
   Genes: WP_091750592.1

2. L-serine dehydrogenase, EC 1.1.1.276
   Nicotinamide adenine dinucleotide phosphate + L-Serine <=> 2-Aminomalonate semialdehyde + H+ + Nicotinamide adenine dinucleotide phosphate - reduced  (cytosol)
   Genes: WP_091750592.1

3. Glycerate kinase, EC 2.7.1.31
   ATP + (R)-Glycerate => D-Glycerate 2-phosphate + ADP + H+  (cytosol)
   Genes: WP_091751803.1

4. Phosphoglycerate dehydrogenase, EC 1.1.1.95
   3-Phospho-D-glycerate + Nicotinamide adenine dinucleotide => 3-Phosphohydroxypyruvate + H+ + Nicotinamide adenine dinucleotide - reduced  (cytosol)
   Genes: WP_091743861.1 or WP_091745782.1 or WP_091746005.1 or WP_091746073.1 or WP_091750087.1 or WP_091750610.1 or WP_091751360.1

5. Phosphoserine transaminase, EC 2.6.1.52
   3-Phosphohydroxypyruvate + L-Glutamate => 2-Oxoglutarate + O-Phospho-L-serine  (cytosol)
   Genes: WP_091743862.1

6. Phosphoserine phosphatase (L-serine), EC 3.1.3.3
   H2O + O-Phospho-L-serine => Phosphate + L-Serine  (cytosol)
   Genes: WP_091751195.1

7. Glycine hydroxymethyltransferase, reversible, EC 2.1.2.1
   L-Serine + 5,6,7,8-Tetrahydrofolate <=> Glycine + H2O + 5,10-Methylenetetrahydrofolate  (cytosol)
   Genes: WP_091743804.1

8. Glycine C-acetyltransferase, EC 2.3.1.37
   Acetyl-CoA + Glycine <=> L-2-Amino-3-oxobutanoate + Coenzyme A  (cytosol)
   Genes: WP_091750495.1

9. L-serine deaminase, EC 4.3.1.19
   L-Serine => Ammonium + Pyruvate  (cytosol)
   Genes: WP_091752457.1 or (WP_091748519.1 and WP_091748522.1)

10. L-threonine dehydrogenase, EC 1.1.1.103
   Nicotinamide adenine dinucleotide + L-Threonine => L-2-Amino-3-oxobutanoate + H+ + Nicotinamide adenine dinucleotide - reduced  (cytosol)
   Genes: WP_091745089.1

Subsystem: Glycine and Serine Metabolism